Pathway: Secondary bile acid biosynthesis - Yoonia vestfoldensis
KEGG pathway lvs00121
Organism: Yoonia vestfoldensis (Prokaryotes > Bacteria > Alphaproteobacteria > Yoonia)
The steps and any description are KEGG's general ones. This genome's genes are matched to them by orthology.
Class: Metabolism > Lipid metabolism

[Genes]
* bacC (LOKVESSMR4R_00749): dihydroanticapsin 7-dehydrogenase [K00076; EC 1.1.1.159]
